One subsystem of Path2Models BMID000000141064, a genome-scale metabolic model of Pectobacterium wasabiae (strain WPP163): 22 reactions and 25 genes.
The model assigns no subsystems; reactions are grouped by the KEGG pathway of their KEGG reaction, so a group may be only a fragment of its pathway. Arrows are two-way because the pipeline did not curate directions.

- H2O + acryloyl-CoA(4-) <-> 3-hydroxypropanoyl-CoA(4-) in the intracellular. 3-Hydroxypropionyl-CoA hydro-lyase (EC 4.2.1.116, 4.2.1.17), encoded by Pecwa_1444 or Pecwa_4234. KEGG R03045.
- methylglyoxal + phosphate <-> glycerone phosphate in the intracellular. glycerone-phosphate phosphate-lyase (methylglyoxal-forming) (EC 4.2.3.3), encoded by Pecwa_2852. KEGG R01016.
- H(+) + malonyl-CoA(5-) + ADP + phosphate <-> acetyl-CoA(4-) + ATP + bicarbonate in the intracellular. Acetyl-CoA:carbon-dioxide ligase (ADP-forming) (EC 6.4.1.2), encoded by Pecwa_0253 or Pecwa_0254 or Pecwa_1467 or Pecwa_3344. KEGG R00742.
- CoA + acetoacetyl-CoA(4-) <-> 2 acetyl-CoA(4-) in the intracellular. Acetyl-CoA:acetyl-CoA C-acetyltransferase (EC 2.3.1.16, 2.3.1.9), encoded by Pecwa_3171. KEGG R00238.
- CoA + 3-oxopropanoate + NAD(+) <-> NADH(2-) + CO(2) + acetyl-CoA(4-) in the intracellular. 3-Oxopropanoate:NAD+ oxidoreductase (decarboxylating, CoA-acetylating) (EC 1.2.1.-, 1.2.1.18, 1.2.1.27), encoded by Pecwa_3003. KEGG R00705.
- CO(2) + acetyl-CoA(4-) + NADPH <-> CoA + 3-oxopropanoate + NADP(+) in the intracellular. 3-Oxopropanoate:NADP+ oxidoreductase (decarboxylating, CoA-acetylating) (EC 1.2.1.-, 1.2.1.18), encoded by Pecwa_3003. KEGG R00706.
- 3-oxopropanoate + L-alanine zwitterion <-> beta-alanine zwitterion + pyruvate in the intracellular. L-Alanine:3-oxopropanoate aminotransferase (EC 2.6.1.18), encoded by Pecwa_3463 or Pecwa_2545. KEGG R00907.
- 3-oxopropanoate + L-glutamate <-> beta-alanine zwitterion + 2-oxoglutarate in the intracellular. beta-alanine:2-oxoglutarate aminotransferase (EC 2.6.1.19, 2.6.1.55), encoded by Pecwa_2545 or Pecwa_3463. KEGG R00908.
- H(+) + malonyl-CoA(5-) + NADPH <-> CoA + 3-oxopropanoate + NADP(+) in the intracellular. 3-oxopropanoate:NADP+ oxidoreductase (CoA-malonylating) (EC 1.2.1.-, 1.2.1.18, 1.2.1.75), encoded by Pecwa_3003. KEGG R00740.
- acetoacetate + acetyl-CoA(4-) <-> acetoacetyl-CoA(4-) + acetate in the intracellular. Acetoacetyl-CoA:acetate CoA-transferase (EC 2.8.3.8), encoded by Pecwa_3169 or Pecwa_3170. KEGG R01359.
- CoA + NAD(+) + (S)-methylmalonate semialdehyde <-> NADH(2-) + CO(2) + propionyl-CoA(4-) in the intracellular. (S)-Methylmalonate semialdehyde:NAD+ oxidoreductase (CoA-propanoylating) (EC 1.2.1.27), encoded by Pecwa_3003. KEGG R00935.
- H(+) + NADH(2-) + propionyl-CoA(4-) <-> CoA + NAD(+) + propanal in the intracellular. propanal:NAD+ oxidoreductase (CoA-acylating) (EC 1.2.1.10, 1.2.1.27), encoded by Pecwa_4095. KEGG R09097.
- H(+) + NADH(2-) + (S)-lactaldehyde <-> propane-1,2-diol + NAD(+) in the intracellular. Propane-1,2-diol:NAD+ oxidoreductase (EC 1.1.1.77), encoded by Pecwa_0837. KEGG R02257.
- H(+) + NADH(2-) + (R)-methylmalonyl-CoA(5-) <-> CoA + NAD(+) + (S)-methylmalonate semialdehyde in the intracellular. 3-Oxopropanoate:NAD+ oxidoreductase (decarboxylating, CoA-acetylating) (EC 1.2.1.18), encoded by Pecwa_3003. KEGG R03381.
- CoA + propanoyl phosphate <-> propionyl-CoA(4-) + phosphate in the intracellular. propanoyl-CoA:phosphate propanoyltransferase (EC 2.3.1.8, 2.3.1.n10), encoded by Pecwa_1483. KEGG R00921.
- formate + propionyl-CoA(4-) <-> CoA + 2-oxobutanoate in the intracellular. propanoyl-CoA:formate C-propanoyltransferase (EC 2.3.1.54), encoded by Pecwa_1997 or Pecwa_3461 or Pecwa_3714 or Pecwa_4092. KEGG R06987.
- H(+) + AMP + propionyl-CoA(4-) <-> CoA + propanoyl-AMP(1-) in the intracellular. Propionyladenylate:CoA propionyltransferase (EC 6.2.1.1, 6.2.1.17), encoded by Pecwa_0914. KEGG R00926.
- H(+) + ATP + propionate <-> diphosphate(3-) + propanoyl-AMP(1-) in the intracellular. ATP:propanoate adenylyltransferase (EC 2.8.3.1, 6.2.1.1, 6.2.1.17), encoded by Pecwa_0914. KEGG R01354.
- (2S,3R)-3-hydroxybutane-1,2,3-tricarboxylate <-> (Z)-but-2-ene-1,2,3-tricarboxylate + H2O in the intracellular. (2S,3R)-3-Hydroxybutane-1,2,3-tricarboxylate hydro-lyase (EC 4.2.1.99), encoded by Pecwa_3738. KEGG R04425.
- ATP + propionate <-> propanoyl phosphate + ADP in the intracellular. ATP:propanoate phosphotransferase (EC 2.7.2.1, 2.7.2.15), encoded by Pecwa_1484. KEGG R01353.
- ADP + phosphate + succinyl-CoA(5-) <-> CoA + succinate(2-) + ATP in the intracellular. Succinate:CoA ligase (ADP-forming) (EC 6.2.1.4, 6.2.1.5), encoded by Pecwa_3097 or Pecwa_3098. KEGG R00405.
- H(+) + CoA + succinate(2-) + GTP <-> GDP(2-) + phosphate + succinyl-CoA(5-) in the intracellular. Succinate:CoA ligase (GDP-forming) (EC 6.2.1.4), encoded by Pecwa_3097 or Pecwa_3098. KEGG R00432.

Genes: Pecwa_3097, Pecwa_3098, Pecwa_3171, Pecwa_3003, Pecwa_1444, Pecwa_4234, Pecwa_3463, Pecwa_2545, Pecwa_4095, Pecwa_2852, Pecwa_0837, Pecwa_0253, Pecwa_0254, Pecwa_1467, Pecwa_3344, Pecwa_1483, Pecwa_1997, Pecwa_3461, Pecwa_3714, Pecwa_4092, Pecwa_3738, Pecwa_0914, Pecwa_1484, Pecwa_3169, Pecwa_3170

Subsystem: Propanoate metabolism